FoF1-type ATP synthase in Methyloceanibacter caenitepidi Gela4

Genome GCF_000828475.1 (Alphaproteobacteria); 9 of 12 orthologous groups present.

- AtpA, FoF1-type ATP synthase, alpha subunit (COG0056; EC 7.1.2.2): GL4_RS00560 (WP_045363393.1, 509 aa)
- AtpD, FoF1-type ATP synthase, beta subunit (COG0055; EC 7.1.2.2): GL4_RS00570 (WP_082025368.1, 495 aa)
- AtpG, FoF1-type ATP synthase, gamma subunit (COG0224; EC 7.1.2.2): GL4_RS00565 (WP_045363396.1, 295 aa)
- AtpH, FoF1-type ATP synthase, delta subunit (COG0712; EC 7.1.2.2): GL4_RS00555 (WP_045363390.1, 186 aa)
- AtpC, FoF1-type ATP synthase, epsilon subunit (COG0355; EC 7.1.2.2): GL4_RS00575 (WP_045363399.1, 133 aa)
- AtpB, FoF1-type ATP synthase, membrane subunit a (COG0356; EC 7.1.2.2): GL4_RS04870 (WP_045365172.1, 241 aa)
- AtpF, FoF1-type ATP synthase, membrane subunit b or b' (COG0711; EC 7.1.2.2): GL4_RS04855 (WP_052464130.1, 163 aa), GL4_RS04860 (WP_045365166.1, 161 aa)
- AtpE, FoF1-type ATP synthase, membrane subunit c/Archaeal/vacuolar-type H+-ATPase, subunit K (COG0636; EC 7.1.2.2): GL4_RS04865 (WP_045365169.1, 75 aa)
- AtpZ, FoF1-type ATP synthase AtpZ/Atp1/AtpQ subunit, putative Ca2+/Mg2+ transporter (COG5336; EC 7.1.2.2): GL4_RS04875 (WP_052464131.1, 133 aa)
Not found in this genome: AtpI (COG3312), Atp1 (COG5756), AtpR (COG5757)
